One subsystem of EMBL GEMs Nocardia jejuensis NBRC 103114, a genome-scale metabolic model of Nocardia jejuensis NBRC 103114: 3 reactions and 13 genes.
The model file names no subsystems; reactions are grouped by the subsystem or pathway that their identifiers have in BiGG, VMH, KEGG or MetaCyc, so a group may be only a fragment of its pathway.

1. Acetyl-CoA synthase (propionate), EC 6.2.1.17
   ATP + Coenzyme A + Propionate (n-C3:0) -> AMP + Propanoyl-CoA + Diphosphate  (cytosol)
   Genes: WP_067687486.1 or WP_067692942.1 or WP_084478955.1 or WP_084479240.1

2. Propionyl-CoA carboxylase, EC 6.4.1.3
   ATP + Bicarbonate + Propanoyl-CoA -> ADP + H+ + (S)-Methylmalonyl-CoA + Phosphate  (cytosol)
   Genes: (WP_067687807.1 and WP_067696395.1) or (WP_067696988.1 and WP_084478946.1) or (WP_067698409.1 and WP_067702393.1) or (WP_067699906.1 and WP_067702396.1) or (WP_067702393.1 and WP_067702396.1)

3. (S)-Methylmalonate semialdehyde:NAD+ oxidoreductase (CoA-propanoylating), EC 1.2.1.27
   Coenzyme A + Nicotinamide adenine dinucleotide + (S)-Methylmalonate semialdehyde -> CO2 + Nicotinamide adenine dinucleotide - reduced + Propanoyl-CoA  (cytosol)
   Genes: WP_067698870.1

Genes: WP_067687486.1, WP_067692942.1, WP_084478955.1, WP_084479240.1, WP_067698870.1, WP_067687807.1, WP_067696395.1, WP_067696988.1, WP_084478946.1, WP_067698409.1, WP_067702393.1, WP_067699906.1, WP_067702396.1

Subsystem: Propanoate metabolism